L-arginine biosynthesis in Nakamurella flava

Class: Amino-acid biosynthesis. Proteins placed by automatic annotation (unreviewed entries).

Sub-pathway: N(2)-acetyl-L-ornithine from L-glutamate
Step 1 of 4: amino-acid N-acetyltransferase (EC 2.3.1.1); glutamate N-acetyltransferase (EC 2.3.1.35). Genes: argJ (FDO65_21050, A0A4U6Q983)
  L-glutamate + acetyl-CoA = N-acetyl-L-glutamate + CoA + H(+) [RHEA:24292]
  N(2)-acetyl-L-ornithine + L-glutamate = N-acetyl-L-glutamate + L-ornithine [RHEA:15349]
Step 2 of 4: acetylglutamate kinase (EC 2.7.2.8). Genes: argB (FDO65_21055, A0A4U6Q990)
  N-acetyl-L-glutamate + ATP = N-acetyl-L-glutamyl 5-phosphate + ADP [RHEA:14629]
Step 3 of 4: N-acetyl-gamma-glutamyl-phosphate reductase (EC 1.2.1.38). Genes: argC (FDO65_21045, A0A4U6Q970)
  N-acetyl-L-glutamate 5-semialdehyde + phosphate + NADP(+) = N-acetyl-L-glutamyl 5-phosphate + NADPH + H(+) [RHEA:21588]
Step 4 of 4: acetylornithine transaminase (EC 2.6.1.11). Genes: argD (FDO65_21060, A0A4U6Q972)
  N(2)-acetyl-L-ornithine + 2-oxoglutarate = N-acetyl-L-glutamate 5-semialdehyde + L-glutamate [RHEA:18049]

Sub-pathway: carbamoyl phosphate from bicarbonate
Step 1 of 1: carbamoyl-phosphate synthase (glutamine-hydrolyzing) (EC 6.3.5.5). Genes: carA (FDO65_08205, A0A4U6QLU2)
  hydrogencarbonate + L-glutamine + 2 ATP + H2O = carbamoyl phosphate + L-glutamate + 2 ADP + phosphate + 2 H(+) [RHEA:18633]
  L-glutamine + H2O = L-glutamate + NH4(+) [RHEA:15889]
Step 1 of 1: carbamoyl-phosphate synthase (glutamine-hydrolyzing) (EC 6.3.5.5); carbamoyl-phosphate synthase (ammonia) (EC 6.3.4.16). Genes: carB (FDO65_08200, A0A4U6QMF6)
  hydrogencarbonate + L-glutamine + 2 ATP + H2O = carbamoyl phosphate + L-glutamate + 2 ADP + phosphate + 2 H(+) [RHEA:18633]
  hydrogencarbonate + NH4(+) + 2 ATP = carbamoyl phosphate + 2 ADP + phosphate + 2 H(+) [RHEA:18029]

Sub-pathway: L-arginine from L-ornithine and carbamoyl phosphate
Step 2 of 3: argininosuccinate synthase (EC 6.3.4.5). Genes: argG (FDO65_21075, A0A4U6Q987)
  L-citrulline + L-aspartate + ATP = 2-(N(omega)-L-arginino)succinate + AMP + diphosphate + H(+) [RHEA:10932]
Step 3 of 3: argininosuccinate lyase (EC 4.3.2.1). Genes: argH (FDO65_21080, A0A4U6Q974)
  2-(N(omega)-L-arginino)succinate = fumarate + L-arginine [RHEA:24020]

Not placed at a step:
Other members. Genes: argR (FDO65_21070, A0A4U6Q993)
